Multi-process regulation > TOR (Target Of Rapamycin) signalling > TORC complex
Oryza sativa ssp. indica, MapMan bin assignment (PLAZA 5.0)

Identifier: 27.10.1
Parent bin: Multi-process regulation > TOR (Target Of Rapamycin) signalling
Child terms with annotated genes: Multi-process regulation > TOR (Target Of Rapamycin) signalling > TORC complex > phosphatidylinositol kinase component TOR (1); Multi-process regulation > TOR (Target Of Rapamycin) signalling > TORC complex > regulatory component RAPTOR (2); Multi-process regulation > TOR (Target Of Rapamycin) signalling > TORC complex > regulatory component LST8 (1)

Multi-process regulation > TOR (Target Of Rapamycin) signalling > TORC complex > phosphatidylinositol kinase component TOR (1):
OsR498G0510103900.01

Multi-process regulation > TOR (Target Of Rapamycin) signalling > TORC complex > regulatory component RAPTOR (2):
OsR498G1220814600.01 OsR498G1119304200.01

Multi-process regulation > TOR (Target Of Rapamycin) signalling > TORC complex > regulatory component LST8 (1):
- OsR498G0306805900.01
